Ligases: forming phosphoric ester bonds (EC 6.5) in the metabolic network rhea_PYRAE of Pyrobaculum aerophilum (strain ATCC 51768 / DSM 7523 / JCM 9630 / CIP 104966 / NBRC 100827 / IM2)

- RNA 3'-terminal-phosphate cyclase (ATP): a 3'-end 3'-phospho-ribonucleotide-RNA + ATP <=> a 3'-end 2',3'-cyclophospho-ribonucleotide-RNA + diphosphate + AMP [generic compartment 1]. Genes: rtcA. EC 6.5.1.4
- 3'-phosphate/5'-hydroxy nucleic acid ligase: a 3'-end 3'-phospho-ribonucleotide-RNA + a 5'-end dephospho-ribonucleoside-RNA + GTP <=> GMP + diphosphate + a ribonucleotidyl-ribonucleotide-RNA [generic compartment 1]. Genes: PAE_RS03280. EC 6.5.1.8
- 3'-phosphate/5'-hydroxy nucleic acid ligase: a 3'-end 2',3'-cyclophospho-ribonucleotide-RNA + a 5'-end dephospho-ribonucleoside-RNA + GTP + H2O <=> GMP + diphosphate + a ribonucleotidyl-ribonucleotide-RNA [generic compartment 1]. Genes: PAE_RS03280. EC 6.5.1.8
